Organism: Marisediminitalea alba. Proteins placed by automatic annotation (unreviewed entries).

Sub-pathway: FMN from riboflavin (ATP route)
Step 1 of 1: riboflavin kinase (EC 2.7.1.26); FAD synthase (EC 2.7.7.2). Genes: C6Y40_17020 (A0A2S9V7D1)
  riboflavin + ATP = FMN + ADP + H(+) [RHEA:14357]
  FMN + ATP + H(+) = FAD + diphosphate [RHEA:17237]

Pathway: FMN biosynthesis (cofactor biosynthesis) in Marisediminitalea alba.
